Organism: Thermococcus gorgonarius. Proteins placed by automatic annotation (unreviewed entries).

Member: molybdopterin molybdotransferase (EC 2.10.1.1). Genes: A3K92_01015 (A0A2Z2M4H7)
  adenylyl-molybdopterin + molybdate = Mo-molybdopterin + AMP + H(+) [RHEA:35047]
Member: GTP 3',8-cyclase (EC 4.1.99.22). Genes: moaA (A3K92_00295, A0A2Z2M6Z1)
  GTP + AH2 + S-adenosyl-L-methionine = (8S)-3',8-cyclo-7,8-dihydroguanosine 5'-triphosphate + 5'-deoxyadenosine + L-methionine + A + H(+) [RHEA:49576]
Member: cyclic pyranopterin monophosphate synthase (EC 4.6.1.17). Genes: moaC (A3K92_03650, A0A2Z2M447)
  (8S)-3',8-cyclo-7,8-dihydroguanosine 5'-triphosphate = cyclic pyranopterin phosphate + diphosphate [RHEA:49580]
Other members. Genes: A3K92_04320 (A0A2Z2M6E8), A3K92_08460 (A0A2Z2M852)

Pathway: molybdopterin biosynthesis (cofactor biosynthesis) in Thermococcus gorgonarius.
